A KEGG organism pathway
Organism: Burkholderia mallei NCTC 10247 (Prokaryotes > Bacteria > Betaproteobacteria > Burkholderia)
The steps and any description are KEGG's general ones. This genome's genes are matched to them by orthology.

Reaction sequence 1:
1. Acetyl-[acyl-carrier protein] + Malonyl-[acyl-carrier protein] => Acetoacetyl-[acp]. Acetyl-[acyl-carrier protein] + Malonyl-[acyl-carrier protein] <=> Acetoacetyl-[acp] + CO2 + Acyl-carrier protein (R04355, EC 2.3.1.179). Catalysed by 3-oxoacyl-[acyl-carrier-protein] synthase II: fabF (BMA10247_1798).
2. Acetoacetyl-[acp] <=> (3R)-3-Hydroxybutanoyl-[acyl-carrier protein]. (3R)-3-Hydroxybutanoyl-[acyl-carrier protein] + NADP+ <=> Acetoacetyl-[acp] + NADPH + H+ (R04533, EC 1.1.1.100). Catalysed by 3-oxoacyl-[acyl-carrier protein] reductase: BMA10247_0361, tsaC (BMA10247_1592), fabG (BMA10247_1800), BMA10247_A0940, BMA10247_A1272.
3. (3R)-3-Hydroxybutanoyl-[acyl-carrier protein] <=> But-2-enoyl-[acyl-carrier protein]. (3R)-3-Hydroxybutanoyl-[acyl-carrier protein] <=> But-2-enoyl-[acyl-carrier protein] + H2O (R04428, EC 4.2.1.59). Catalysed by 3-hydroxyacyl-[acyl-carrier-protein] dehydratase: fabZ (BMA10247_1316).
4. But-2-enoyl-[acyl-carrier protein] <=> Butyryl-[acp]. Butyryl-[acp] + NAD+ <=> But-2-enoyl-[acyl-carrier protein] + NADH + H+ (R04429, EC 1.3.1.9). Catalysed by enoyl-[acyl-carrier protein] reductase I: fabI (BMA10247_1384), BMA10247_A1486; enoyl-[acyl-carrier protein] reductase / trans-2-enoyl-CoA reductase (NAD+): BMA10247_0692. Alternatively: Butyryl-[acp] + NADP+ <=> But-2-enoyl-[acyl-carrier protein] + NADPH + H+ (R04430, EC 1.3.1.10). Catalysed by enoyl-[acyl-carrier protein] reductase I: fabI, BMA10247_A1486.
5. Butyryl-[acp] + Malonyl-[acyl-carrier protein] => 3-Oxohexanoyl-[acp]. Butyryl-[acp] + Malonyl-[acyl-carrier protein] <=> 3-Oxohexanoyl-[acp] + CO2 + Acyl-carrier protein (R04952, EC 2.3.1.179). Catalysed by 3-oxoacyl-[acyl-carrier-protein] synthase II: fabF.
6. 3-Oxohexanoyl-[acp] <=> (3R)-3-Hydroxyhexanoyl-[acyl-carrier protein]. (3R)-3-Hydroxyhexanoyl-[acyl-carrier protein] + NADP+ <=> 3-Oxohexanoyl-[acp] + NADPH + H+ (R04953, EC 1.1.1.100). Catalysed by 3-oxoacyl-[acyl-carrier protein] reductase: BMA10247_0361, tsaC, fabG, BMA10247_A0940, BMA10247_A1272.
7. (3R)-3-Hydroxyhexanoyl-[acyl-carrier protein] <=> trans-Hex-2-enoyl-[acp]. (3R)-3-Hydroxyhexanoyl-[acyl-carrier protein] <=> trans-Hex-2-enoyl-[acp] + H2O (R04954, EC 4.2.1.59). Catalysed by 3-hydroxyacyl-[acyl-carrier-protein] dehydratase: fabZ.
8. trans-Hex-2-enoyl-[acp] <=> Hexanoyl-[acp]. Hexanoyl-[acp] + NAD+ <=> trans-Hex-2-enoyl-[acp] + NADH + H+ (R04955, EC 1.3.1.9). Catalysed by enoyl-[acyl-carrier protein] reductase I: fabI, BMA10247_A1486; enoyl-[acyl-carrier protein] reductase / trans-2-enoyl-CoA reductase (NAD+): BMA10247_0692. Alternatively: Hexanoyl-[acp] + NADP+ <=> trans-Hex-2-enoyl-[acp] + NADPH + H+ (R04956, EC 1.3.1.10). Catalysed by enoyl-[acyl-carrier protein] reductase I: fabI, BMA10247_A1486.
9. Hexanoyl-[acp] + Malonyl-[acyl-carrier protein] => 3-Oxooctanoyl-[acp]. Hexanoyl-[acp] + Malonyl-[acyl-carrier protein] <=> 3-Oxooctanoyl-[acp] + CO2 + Acyl-carrier protein (R04957, EC 2.3.1.179). Catalysed by 3-oxoacyl-[acyl-carrier-protein] synthase II: fabF.
10. 3-Oxooctanoyl-[acp] <=> (3R)-3-Hydroxyoctanoyl-[acyl-carrier protein]. (3R)-3-Hydroxyoctanoyl-[acyl-carrier protein] + NADP+ <=> 3-Oxooctanoyl-[acp] + NADPH + H+ (R04536, EC 1.1.1.100). Catalysed by 3-oxoacyl-[acyl-carrier protein] reductase: BMA10247_0361, tsaC, fabG, BMA10247_A0940, BMA10247_A1272.
11. (3R)-3-Hydroxyoctanoyl-[acyl-carrier protein] <=> trans-Oct-2-enoyl-[acp]. (3R)-3-Hydroxyoctanoyl-[acyl-carrier protein] <=> trans-Oct-2-enoyl-[acp] + H2O (R04537, EC 4.2.1.59). Catalysed by 3-hydroxyacyl-[acyl-carrier-protein] dehydratase: fabZ.
12. trans-Oct-2-enoyl-[acp] <=> Octanoyl-[acp]. Octanoyl-[acp] + NAD+ <=> trans-Oct-2-enoyl-[acp] + NADH + H+ (R04958, EC 1.3.1.9). Catalysed by enoyl-[acyl-carrier protein] reductase I: fabI, BMA10247_A1486; enoyl-[acyl-carrier protein] reductase / trans-2-enoyl-CoA reductase (NAD+): BMA10247_0692. Alternatively: Octanoyl-[acp] + NADP+ <=> trans-Oct-2-enoyl-[acp] + NADPH + H+ (R04959, EC 1.3.1.10). Catalysed by enoyl-[acyl-carrier protein] reductase I: fabI, BMA10247_A1486.
13. Octanoyl-[acp] + Malonyl-[acyl-carrier protein] => 3-Oxodecanoyl-[acp]. Octanoyl-[acp] + Malonyl-[acyl-carrier protein] <=> 3-Oxodecanoyl-[acp] + CO2 + Acyl-carrier protein (R04960, EC 2.3.1.179). Catalysed by 3-oxoacyl-[acyl-carrier-protein] synthase II: fabF.
14. 3-Oxodecanoyl-[acp] <=> (3R)-3-Hydroxydecanoyl-[acyl-carrier protein]. (3R)-3-Hydroxydecanoyl-[acyl-carrier protein] + NADP+ <=> 3-Oxodecanoyl-[acp] + NADPH (R04534, EC 1.1.1.100). Catalysed by 3-oxoacyl-[acyl-carrier protein] reductase: BMA10247_0361, tsaC, fabG, BMA10247_A0940, BMA10247_A1272.
15. (3R)-3-Hydroxydecanoyl-[acyl-carrier protein] <=> trans-Dec-2-enoyl-[acp]. (3R)-3-Hydroxydecanoyl-[acyl-carrier protein] <=> trans-Dec-2-enoyl-[acp] + H2O (R04535, EC 4.2.1.59). Catalysed by 3-hydroxyacyl-[acyl-carrier-protein] dehydratase: fabZ.
16. trans-Dec-2-enoyl-[acp] <=> Decanoyl-[acp]. Decanoyl-[acp] + NAD+ <=> trans-Dec-2-enoyl-[acp] + NADH + H+ (R04961, EC 1.3.1.9). Catalysed by enoyl-[acyl-carrier protein] reductase I: fabI, BMA10247_A1486; enoyl-[acyl-carrier protein] reductase / trans-2-enoyl-CoA reductase (NAD+): BMA10247_0692. Alternatively: Decanoyl-[acp] + NADP+ <=> trans-Dec-2-enoyl-[acp] + NADPH + H+ (R04962, EC 1.3.1.10). Catalysed by enoyl-[acyl-carrier protein] reductase I: fabI, BMA10247_A1486.
17. Decanoyl-[acp] + Malonyl-[acyl-carrier protein] => 3-Oxododecanoyl-[acp]. Decanoyl-[acp] + Malonyl-[acyl-carrier protein] <=> 3-Oxododecanoyl-[acp] + CO2 + Acyl-carrier protein (R04963, EC 2.3.1.179). Catalysed by 3-oxoacyl-[acyl-carrier-protein] synthase II: fabF.
18. 3-Oxododecanoyl-[acp] <=> (3R)-3-Hydroxydodecanoyl-[acyl-carrier protein]. (3R)-3-Hydroxydodecanoyl-[acyl-carrier protein] + NADP+ <=> 3-Oxododecanoyl-[acp] + NADPH + H+ (R04964, EC 1.1.1.100). Catalysed by 3-oxoacyl-[acyl-carrier protein] reductase: BMA10247_0361, tsaC, fabG, BMA10247_A0940, BMA10247_A1272.
19. (3R)-3-Hydroxydodecanoyl-[acyl-carrier protein] <=> trans-Dodec-2-enoyl-[acp]. (3R)-3-Hydroxydodecanoyl-[acyl-carrier protein] <=> trans-Dodec-2-enoyl-[acp] + H2O (R04965, EC 4.2.1.59). Catalysed by 3-hydroxyacyl-[acyl-carrier-protein] dehydratase: fabZ.
20. trans-Dodec-2-enoyl-[acp] <=> Dodecanoyl-[acyl-carrier protein]. Dodecanoyl-[acyl-carrier protein] + NAD+ <=> trans-Dodec-2-enoyl-[acp] + NADH + H+ (R04724, EC 1.3.1.9). Catalysed by enoyl-[acyl-carrier protein] reductase I: fabI, BMA10247_A1486; enoyl-[acyl-carrier protein] reductase / trans-2-enoyl-CoA reductase (NAD+): BMA10247_0692. Alternatively: Dodecanoyl-[acyl-carrier protein] + NADP+ <=> trans-Dodec-2-enoyl-[acp] + NADPH + H+ (R04725, EC 1.3.1.10). Catalysed by enoyl-[acyl-carrier protein] reductase I: fabI, BMA10247_A1486.
21. Dodecanoyl-[acyl-carrier protein] + Malonyl-[acyl-carrier protein] => 3-Oxotetradecanoyl-[acp]. Dodecanoyl-[acyl-carrier protein] + Malonyl-[acyl-carrier protein] <=> 3-Oxotetradecanoyl-[acp] + CO2 + Acyl-carrier protein (R04726, EC 2.3.1.179). Catalysed by 3-oxoacyl-[acyl-carrier-protein] synthase II: fabF.
22. 3-Oxotetradecanoyl-[acp] <=> (3R)-3-Hydroxytetradecanoyl-[acyl-carrier protein]. (3R)-3-Hydroxytetradecanoyl-[acyl-carrier protein] + NADP+ <=> 3-Oxotetradecanoyl-[acp] + NADPH + H+ (R04566, EC 1.1.1.100). Catalysed by 3-oxoacyl-[acyl-carrier protein] reductase: BMA10247_0361, tsaC, fabG, BMA10247_A0940, BMA10247_A1272.
23. (3R)-3-Hydroxytetradecanoyl-[acyl-carrier protein] <=> trans-Tetradec-2-enoyl-[acp]. (3R)-3-Hydroxytetradecanoyl-[acyl-carrier protein] <=> trans-Tetradec-2-enoyl-[acp] + H2O (R04568, EC 4.2.1.59). Catalysed by 3-hydroxyacyl-[acyl-carrier-protein] dehydratase: fabZ.
24. trans-Tetradec-2-enoyl-[acp] <=> Tetradecanoyl-[acp]. Tetradecanoyl-[acp] + NAD+ <=> trans-Tetradec-2-enoyl-[acp] + NADH + H+ (R04966, EC 1.3.1.9). Catalysed by enoyl-[acyl-carrier protein] reductase I: fabI, BMA10247_A1486; enoyl-[acyl-carrier protein] reductase / trans-2-enoyl-CoA reductase (NAD+): BMA10247_0692. Alternatively: Tetradecanoyl-[acp] + NADP+ <=> trans-Tetradec-2-enoyl-[acp] + NADPH + H+ (R04967, EC 1.3.1.10). Catalysed by enoyl-[acyl-carrier protein] reductase I: fabI, BMA10247_A1486.
25. Tetradecanoyl-[acp] + Malonyl-[acyl-carrier protein] => 3-Oxohexadecanoyl-[acp]. Tetradecanoyl-[acp] + Malonyl-[acyl-carrier protein] <=> 3-Oxohexadecanoyl-[acp] + CO2 + Acyl-carrier protein (R04968, EC 2.3.1.179). Catalysed by 3-oxoacyl-[acyl-carrier-protein] synthase II: fabF.
26. 3-Oxohexadecanoyl-[acp] <=> (3R)-3-Hydroxypalmitoyl-[acyl-carrier protein]. (3R)-3-Hydroxypalmitoyl-[acyl-carrier protein] + NADP+ <=> 3-Oxohexadecanoyl-[acp] + NADPH + H+ (R04543, EC 1.1.1.100). Catalysed by 3-oxoacyl-[acyl-carrier protein] reductase: BMA10247_0361, tsaC, fabG, BMA10247_A0940, BMA10247_A1272.
27. (3R)-3-Hydroxypalmitoyl-[acyl-carrier protein] <=> trans-Hexadec-2-enoyl-[acp]. (3R)-3-Hydroxypalmitoyl-[acyl-carrier protein] <=> trans-Hexadec-2-enoyl-[acp] + H2O (R04544, EC 4.2.1.59). Catalysed by 3-hydroxyacyl-[acyl-carrier-protein] dehydratase: fabZ.
28. trans-Hexadec-2-enoyl-[acp] <=> Hexadecanoyl-[acp]. Hexadecanoyl-[acp] + NAD+ <=> trans-Hexadec-2-enoyl-[acp] + NADH + H+ (R04969, EC 1.3.1.9). Catalysed by enoyl-[acyl-carrier protein] reductase I: fabI, BMA10247_A1486; enoyl-[acyl-carrier protein] reductase / trans-2-enoyl-CoA reductase (NAD+): BMA10247_0692. Alternatively: Hexadecanoyl-[acp] + NADP+ <=> trans-Hexadec-2-enoyl-[acp] + NADPH + H+ (R04970, EC 1.3.1.10). Catalysed by enoyl-[acyl-carrier protein] reductase I: fabI, BMA10247_A1486.

Reaction sequence 2 (genes listed for only part of it):
1. Acetyl-CoA <=> Malonyl-CoA. ATP + Acetyl-CoA + HCO3- <=> ADP + Orthophosphate + Malonyl-CoA (R00742, EC 6.4.1.2). Catalysed by acetyl-CoA carboxylase, biotin carboxylase subunit: accC (BMA10247_3282), accC (BMA10247_A2158); acetyl-CoA carboxylase carboxyl transferase subunit alpha: accA (BMA10247_1430); acetyl-CoA carboxylase carboxyl transferase subunit beta: accD (BMA10247_A0532); acetyl-CoA carboxylase biotin carboxyl carrier protein: accB (BMA10247_3283), BMA10247_A2157.
2. Malonyl-CoA => Malonyl-[acyl-carrier protein]. Malonyl-CoA + Acyl-carrier protein <=> CoA + Malonyl-[acyl-carrier protein] (R01626, EC 2.3.1.39). Catalysed by [acyl-carrier-protein] S-malonyltransferase: BMA10247_0545, fabD-2 (BMA10247_1801).
3. From the substrate of step 1: Acetyl-CoA => Acetyl-[acyl-carrier protein]. Reaction R01624. No gene is listed for this step.
4. Acetyl-[acyl-carrier protein] + Malonyl-[acyl-carrier protein] => Acetoacetyl-[acp]. Reaction R04355 (fabF), as in step 1 of reaction sequence 1.
Alternative to steps 3-4: Acetyl-CoA + Malonyl-[acyl-carrier protein] => Acetoacetyl-[acp]. Acetyl-CoA + Malonyl-[acyl-carrier protein] <=> Acetoacetyl-[acp] + CoA + CO2 (R10707, EC 2.3.1.180). Catalysed by 3-oxoacyl-[acyl-carrier-protein] synthase III: fabH (BMA10247_1802), BMA10247_3095, BMA10247_3097.

Further reactions:
Hexadecanoic acid => Palmitoyl-CoA. ATP + Hexadecanoic acid + CoA <=> AMP + Palmitoyl-CoA + Diphosphate (R01280, EC 6.2.1.3). Catalysed by long-chain-fatty-acid---CoA ligase: BMA10247_0119, fadD (BMA10247_1035).
Acyl-[acyl-carrier protein] + Malonyl-[acyl-carrier protein] => 3-Oxoacyl-[acyl-carrier protein]. Acyl-[acyl-carrier protein] + Malonyl-[acyl-carrier protein] <=> 3-Oxoacyl-[acyl-carrier protein] + CO2 + Acyl-carrier protein (R02768, EC 2.3.1.179). Catalysed by 3-oxoacyl-[acyl-carrier-protein] synthase II: fabF.
3-Oxoacyl-[acyl-carrier protein] <=> (3R)-3-Hydroxyacyl-[acyl-carrier protein]. (3R)-3-Hydroxyacyl-[acyl-carrier protein] + NADP+ <=> 3-Oxoacyl-[acyl-carrier protein] + NADPH + H+ (R02767, EC 1.1.1.100). Catalysed by 3-oxoacyl-[acyl-carrier protein] reductase: BMA10247_0361, tsaC, fabG, BMA10247_A0940, BMA10247_A1272.
(3R)-3-Hydroxyacyl-[acyl-carrier protein] <=> trans-2,3-Dehydroacyl-[acyl-carrier protein]. (3R)-3-Hydroxyacyl-[acyl-carrier protein] <=> trans-2,3-Dehydroacyl-[acyl-carrier protein] + H2O (R10208, EC 4.2.1.59). Catalysed by 3-hydroxyacyl-[acyl-carrier-protein] dehydratase: fabZ.
trans-2,3-Dehydroacyl-[acyl-carrier protein] <=> Acyl-[acyl-carrier protein]. Acyl-[acyl-carrier protein] + NAD+ <=> trans-2,3-Dehydroacyl-[acyl-carrier protein] + NADH + H+ (R01403, EC 1.3.1.9). Catalysed by enoyl-[acyl-carrier protein] reductase I: fabI, BMA10247_A1486; enoyl-[acyl-carrier protein] reductase / trans-2-enoyl-CoA reductase (NAD+): BMA10247_0692.
trans-2,3-Dehydroacyl-[acyl-carrier protein] <=> Acyl-[acyl-carrier protein]. Acyl-[acyl-carrier protein] + NADP+ <=> trans-2,3-Dehydroacyl-[acyl-carrier protein] + NADPH + H+ (R01404, EC 1.3.1.10). Catalysed by enoyl-[acyl-carrier protein] reductase I: fabI, BMA10247_A1486.
Hexadecanoyl-[acp] + Malonyl-[acyl-carrier protein] => 3-Oxostearoyl-[acp]. Hexadecanoyl-[acp] + Malonyl-[acyl-carrier protein] <=> 3-Oxostearoyl-[acp] + Acyl-carrier protein + CO2 (R07762, EC 2.3.1.179). Catalysed by 3-oxoacyl-[acyl-carrier-protein] synthase II: fabF.
3-Oxostearoyl-[acp] <=> (3R)-3-Hydroxyoctadecanoyl-[acyl-carrier protein]. 3-Oxostearoyl-[acp] + NADPH + H+ <=> (3R)-3-Hydroxyoctadecanoyl-[acyl-carrier protein] + NADP+ (R07763, EC 1.1.1.100). Catalysed by 3-oxoacyl-[acyl-carrier protein] reductase: BMA10247_0361, tsaC, fabG, BMA10247_A0940, BMA10247_A1272.
(3R)-3-Hydroxyoctadecanoyl-[acyl-carrier protein] <=> (2E)-Octadecenoyl-[acp]. (3R)-3-Hydroxyoctadecanoyl-[acyl-carrier protein] <=> (2E)-Octadecenoyl-[acp] + H2O (R07764, EC 2.3.1.-, 4.2.1.-). Catalysed by 3-hydroxyacyl-[acyl-carrier-protein] dehydratase: fabZ.
(2E)-Octadecenoyl-[acp] <=> Octadecanoyl-[acyl-carrier protein]. (2E)-Octadecenoyl-[acp] + NADH + H+ <=> Octadecanoyl-[acyl-carrier protein] + NAD+ (R07765, EC 1.3.1.9). Catalysed by enoyl-[acyl-carrier protein] reductase I: fabI, BMA10247_A1486.
Long-chain fatty acid => Long-chain acyl-CoA. ATP + Long-chain fatty acid + CoA <=> AMP + Diphosphate + Long-chain acyl-CoA (R00390, EC 6.2.1.3). Catalysed by long-chain-fatty-acid---CoA ligase: BMA10247_0119, fadD.

Other genes on the map:
acpP (BMA10247_1799): acyl carrier protein [K02078]
BMA10247_3096: putative acyl carrier protein [K02078]

Name of this pathway: Fatty acid biosynthesis - Burkholderia mallei NCTC 10247
KEGG pathway bmn00061
Class: Metabolism > Lipid metabolism

Modules complete in this genome:
beta-Oxidation, acyl-CoA synthesis (M00086)
Fatty acid biosynthesis, initiation (M00082)
Fatty acid biosynthesis, elongation (M00083)
